Glycerolipid metabolism - Microbacterium azadirachtae
KEGG pathway maza00561
Organism: Microbacterium azadirachtae (Prokaryotes > Bacteria > Actinomycetota > Microbacterium)
Genes are placed on KEGG's reference pathway by orthology. The organism may not use every step.
Class: Metabolism > Lipid metabolism

## Reactions
- 1-Acyl-sn-glycerol 3-phosphate => Phosphatidate. Phosphatidate + CoA <=> 1-Acyl-sn-glycerol 3-phosphate + Acyl-CoA (R02241, EC 2.3.1.51). Catalysed by 1-acyl-sn-glycerol-3-phosphate acyltransferase: NFX31_06735, NFX31_10755.
- sn-Glycerol 3-phosphate => Glycerol. sn-Glycerol 3-phosphate + H2O <=> Glycerol + Orthophosphate (R00841, EC 3.1.3.21). Catalysed by glycerol-1-phosphatase: NFX31_06325.
- Glycerol => sn-Glycerol 3-phosphate. ATP + Glycerol <=> ADP + sn-Glycerol 3-phosphate (R00847, EC 2.7.1.30). Catalysed by glycerol kinase: glpK (NFX31_07810).
- 1,2-Diacyl-sn-glycerol => Phosphatidate. ATP + 1,2-Diacyl-sn-glycerol <=> ADP + Phosphatidate (R02240, EC 2.7.1.107). Catalysed by diacylglycerol kinase (ATP): NFX31_09085.
- Digalactosyl-diacylglycerol => 1,2-Diacyl-3-beta-D-galactosyl-sn-glycerol. Digalactosyl-diacylglycerol + H2O <=> 1,2-Diacyl-3-beta-D-galactosyl-sn-glycerol + D-Galactose (R04470, EC 3.2.1.22). Catalysed by alpha-galactosidase: NFX31_01620.
- Glycerone => Glycerone phosphate. Phosphoenolpyruvate + Glycerone <=> Pyruvate + Glycerone phosphate (R01012, EC 2.7.1.121). Catalysed by phosphoenolpyruvate---glycerone phosphotransferase subunit DhaK: dhaK (NFX31_04555); phosphoenolpyruvate---glycerone phosphotransferase subunit DhaL: dhaL (NFX31_04560).
- D-Glyceraldehyde <=> D-Glycerate. D-Glyceraldehyde + NAD+ + H2O <=> D-Glycerate + NADH + H+ (R01752, EC 1.2.1.3). Catalysed by aldehyde dehydrogenase (NAD+): NFX31_07165.
- D-Glycerate => 2-Phospho-D-glycerate. D-Glycerate + ATP <=> 2-Phospho-D-glycerate + ADP (R08572, EC 2.7.1.165). Catalysed by glycerate 2-kinase: NFX31_15835.
- Glycerol <=> D-Glyceraldehyde. Glycerol + NADP+ <=> D-Glyceraldehyde + NADPH + H+ (R01041, EC 1.1.1.2). Catalysed by alcohol dehydrogenase (NADP+): NFX31_02010.
